Organism: Vanilla planifolia
Source: MapMan bin assignment (PLAZA 5.0)

Genes assigned to this bin (1):
- HPP92_007375

MapMan bin: Amino acid metabolism > degradation > arginine > arginase
Identifier: 4.2.1.1
Parent bin: Amino acid metabolism > degradation > arginine
